One subsystem of KBase model GCF_001021975.1, a genome-scale metabolic model of Chryseobacterium gallinarum: 7 reactions and 5 genes.
The model file names no subsystems; reactions are grouped by the subsystem or pathway that their identifiers have in BiGG, VMH, KEGG or MetaCyc, so a group may be only a fragment of its pathway.

1. ATP:alpha-D-glucose-1-phosphate adenylyltransferase, EC 2.7.7.27
   ATP + Glucose-1-phosphate <=> PPi + ADPglucose  (cytosol)
   Genes: OK18_RS18790
   KEGG R00948

2. cellobiose glucohydrolase, EC 3.2.1.21
   H2O + CELB => 2 beta-D-Glucose  (cytosol)
   Genes: OK18_RS00250 or OK18_RS20245
   KEGG R06092

3. Amylomaltase (maltotriose), EC 2.4.1.25, 2.4.1.8, 3.2.1.20
   Maltose + Amylotriose <=> D-Glucose + Maltotetraose  (cytosol)
   Genes: OK18_RS10575

4. Amylomaltase (maltotetraose), EC 2.4.1.25, 2.4.1.8, 3.2.1.20
   Maltose + Maltotetraose <=> D-Glucose + Maltopentaose  (cytosol)
   Genes: OK18_RS10575

5. Amylomaltase (maltopentaose), EC 2.4.1.25, 2.4.1.8, 3.2.1.20
   Maltose + Maltopentaose <=> D-Glucose + Maltohexaose  (cytosol)
   Genes: OK18_RS10575

6. alpha,alpha-Trehalose glucohydrolase, EC 3.2.1.28
   H2O + TRHL <=> 2 D-Glucose  (cytosol)
   Genes: OK18_RS03470
   KEGG R06103

7. cellobiose glucohydrolase, EC 3.2.1.21, 3.2.1.74
   H2O + CELB => 2 D-Glucose  (cytosol)
   Genes: OK18_RS00250
   KEGG R06104

Genes: OK18_RS10575, OK18_RS18790, OK18_RS00250, OK18_RS20245, OK18_RS03470

Subsystem: Starch and sucrose metabolism